A KEGG organism pathway
Organism: Sinirhodobacter sp. HNIBRBA609 (Prokaryotes > Bacteria > Alphaproteobacteria > Paenirhodobacter)
Projected from a reference pathway through KEGG orthologs, so not all of it need apply to this organism.

Reaction sequence 1:
(1) CO2 + D-Ribulose 1,5-bisphosphate => 3-Phospho-D-glycerate. D-Ribulose 1,5-bisphosphate + CO2 + H2O <=> 2 3-Phospho-D-glycerate (R00024, EC 4.1.1.39). Catalysed by ribulose-bisphosphate carboxylase large chain: O5O51_05425; ribulose-bisphosphate carboxylase small chain: O5O51_05430.
(2) 3-Phospho-D-glycerate => 3-Phospho-D-glyceroyl phosphate. ATP + 3-Phospho-D-glycerate <=> ADP + 3-Phospho-D-glyceroyl phosphate (R01512, EC 2.7.2.3). Catalysed by phosphoglycerate kinase: O5O51_05415, O5O51_06955.
(3) 3-Phospho-D-glyceroyl phosphate => D-Glyceraldehyde 3-phosphate. D-Glyceraldehyde 3-phosphate + Orthophosphate + NAD+ <=> 3-Phospho-D-glyceroyl phosphate + NADH + H+ (R01061, EC 1.2.1.12). Catalysed by glyceraldehyde 3-phosphate dehydrogenase (phosphorylating): gap (O5O51_05410), O5O51_05760, gap (O5O51_08890), gap (O5O51_08900).
(4) D-Glyceraldehyde 3-phosphate <=> Glycerone phosphate (R01015, EC 5.3.1.1). Catalysed by triosephosphate isomerase (TIM): tpiA (O5O51_08650).
(5) D-Glyceraldehyde 3-phosphate + Glycerone phosphate => D-Fructose 1,6-bisphosphate. D-Fructose 1,6-bisphosphate <=> Glycerone phosphate + D-Glyceraldehyde 3-phosphate (R01068, EC 4.1.2.13). Catalysed by fructose-bisphosphate aldolase, class I: O5O51_06950; fructose-bisphosphate aldolase, class II: fba (O5O51_05420).
(6) D-Fructose 1,6-bisphosphate => D-Fructose 6-phosphate. D-Fructose 1,6-bisphosphate + H2O <=> D-Fructose 6-phosphate + Orthophosphate (R00762, EC 3.1.3.11). Catalysed by fructose-1,6-bisphosphatase I: O5O51_05395, O5O51_07640; fructose-1,6-bisphosphatase II / sedoheptulose-1,7-bisphosphatase: glpX (O5O51_11975).
(7) D-Fructose 6-phosphate + D-Glyceraldehyde 3-phosphate <=> D-Erythrose 4-phosphate + D-Xylulose 5-phosphate (R01067, EC 2.2.1.1). Catalysed by transketolase: tkt (O5O51_05405), tkt (O5O51_08830).
(8) D-Erythrose 4-phosphate + Glycerone phosphate => Sedoheptulose 1,7-bisphosphate. Sedoheptulose 1,7-bisphosphate <=> Glycerone phosphate + D-Erythrose 4-phosphate (R01829, EC 4.1.2.13). Catalysed by fructose-bisphosphate aldolase, class I: O5O51_06950; fructose-bisphosphate aldolase, class II: fba.
(9) From the product of step 7: D-Erythrose 4-phosphate + D-Fructose 6-phosphate => Sedoheptulose 7-phosphate + D-Glyceraldehyde 3-phosphate. Sedoheptulose 7-phosphate + D-Glyceraldehyde 3-phosphate <=> D-Erythrose 4-phosphate + D-Fructose 6-phosphate (R08575, EC 2.2.1.2). Catalysed by transaldolase: fsa (O5O51_13080).
(10) From the product of step 8: Sedoheptulose 1,7-bisphosphate => Sedoheptulose 7-phosphate. Sedoheptulose 1,7-bisphosphate + H2O <=> Sedoheptulose 7-phosphate + Orthophosphate (R01845, EC 3.1.3.11, 3.1.3.37). Catalysed by fructose-1,6-bisphosphatase II / sedoheptulose-1,7-bisphosphatase: glpX.
(11) Sedoheptulose 7-phosphate + D-Glyceraldehyde 3-phosphate <=> D-Ribose 5-phosphate + D-Xylulose 5-phosphate (R01641, EC 2.2.1.1). Catalysed by transketolase: tkt.
(12) D-Ribose 5-phosphate <=> D-Ribulose 5-phosphate (R01056, EC 5.3.1.6). Catalysed by ribose 5-phosphate isomerase A: rpiA (O5O51_04365).
(13) From the product of step 11: D-Xylulose 5-phosphate => D-Ribulose 5-phosphate. D-Ribulose 5-phosphate <=> D-Xylulose 5-phosphate (R01529, EC 5.1.3.1). Catalysed by ribulose-phosphate 3-epimerase: rpe (O5O51_05440), rpe (O5O51_07645).
(14) D-Ribulose 5-phosphate => D-Ribulose 1,5-bisphosphate. ATP + D-Ribulose 5-phosphate <=> ADP + D-Ribulose 1,5-bisphosphate (R01523, EC 2.7.1.19). Catalysed by phosphoribulokinase: O5O51_05400.

Reaction sequence 2:
(1) (S)-Malate <=> Pyruvate + CO2. (S)-Malate + NADP+ <=> Pyruvate + CO2 + NADPH + H+ (R00216, EC 1.1.1.40). Catalysed by malate dehydrogenase (oxaloacetate-decarboxylating)(NADP+): O5O51_12355, O5O51_15565.
(2) Pyruvate => Phosphoenolpyruvate. ATP + Pyruvate + Orthophosphate <=> AMP + Phosphoenolpyruvate + Diphosphate (R00206, EC 2.7.9.1). Catalysed by pyruvate, orthophosphate dikinase: O5O51_11170.

Further reactions:
* Oxaloacetate => (S)-Malate. (S)-Malate + NAD+ <=> Oxaloacetate + NADH + H+ (R00342, EC 1.1.1.37). Catalysed by malate dehydrogenase: mdh (O5O51_12665).
* Oxaloacetate => Phosphoenolpyruvate. ATP + Oxaloacetate <=> ADP + Phosphoenolpyruvate + CO2 (R00341, EC 4.1.1.49). Catalysed by phosphoenolpyruvate carboxykinase (ATP): O5O51_02580.

Name of this pathway: Carbon fixation in photosynthetic organisms - Sinirhodobacter sp. HNIBRBA609
KEGG pathway sinr00710
Class: Metabolism > Energy metabolism

Modules complete in this genome:
* Reductive pentose phosphate cycle (Calvin cycle) (M00165)
* CAM (Crassulacean acid metabolism), light (M00169)
